AGORA2 Clostridium saccharolyticum WM1: Unassigned
Organism: Clostridium saccharolyticum WM1
4 reactions and 5 genes.

1. Oxaloacetate Decarboxylase, EC 1.1.1.38, 1.1.1.40, 4.1.1.-, 4.1.1.3
   H+ + Oxaloacetate -> CO2 + Pyruvate  (cytosol)
   Genes: CLOSA_RS06775 or (CLOSA_RS06770 or CLOSA_RS12080)

2. ATP:(R)-Glycerate 3-Phosphotransferase Ec:2.7.1.31
   ATP + D-glycerate -> 3-Phospho-D-glycerate + ADP + H+  (cytosol)
   Genes: CLOSA_RS12875

3. Isocitrate:NADP+ Oxidoreductase (Decarboxylating) Ec:1.1.1.42
   Isocitrate + NADP+ <-> oxalatosuccinate(3-) + H+ + NADPH  (cytosol)
   Genes: CLOSA_RS16800

4. Oxalosuccinate:NADP+ Oxidoreductase (Decarboxylating) Ec:1.1.1.42
   oxalatosuccinate(3-) + H+ -> 2-Oxoglutarate + CO2  (cytosol)
   Genes: CLOSA_RS16800

Genes: CLOSA_RS06775, CLOSA_RS06770, CLOSA_RS12080, CLOSA_RS16800, CLOSA_RS12875